LOC_Os07g07974 targets (part 1 of 3)
Oryza sativa Japonica Group, PlantRegMap

Genes with the motif in their promoter (3920):
LOC_Os02g07320 LOC_Os07g30930 LOC_Os11g08340 LOC_Os01g50450 LOC_Os04g33370 LOC_Os03g42360 LOC_Os05g11130 LOC_Os06g08660 LOC_Os07g38740 LOC_Os02g12260 LOC_Os05g40570 LOC_Os11g34190 LOC_Os11g22010 LOC_Os11g24910 LOC_Os06g02144 LOC_Os10g37220 LOC_Os03g57349 LOC_Os09g20950 LOC_Os03g47034 LOC_Os01g33400 LOC_Os05g30400 LOC_Os11g10420 LOC_Os01g17980 LOC_Os07g39840 LOC_Os09g01840
LOC_Os12g26570 LOC_Os09g39170 LOC_Os12g02310 LOC_Os01g19420 LOC_Os07g42490 LOC_Os10g39360 LOC_Os09g34960 LOC_Os05g11780 LOC_Os08g40260 NAL1 LOC_Os11g09740 LOC_Os10g22300 LOC_Os02g52590 LOC_Os05g36210 LOC_Os12g30600 LOC_Os10g03640 LOC_Os07g47340 LOC_Os06g38040 LOC_Os06g37430 LOC_Os10g38350 LOC_Os01g13060 LOC_Os10g27174 LOC_Os02g37580 LOC_Os01g64920 LOC_Os04g40880
LOC_Os02g30110 LOC_Os02g33040 LOC_Os01g08330 LOC_Os10g41110 LOC_Os06g01610 LOC_Os11g38670 LOC_Os05g32180 LOC_Os06g02530 LOC_Os09g16050 LOC_Os02g38950 LOC_Os01g66110 LOC_Os03g19410 LOC_Os03g53250 LOC_Os11g17480 LOC_Os12g06110 LOC_Os11g37700 LOC_Os11g27710 LOC_Os03g11260 LOC_Os05g51260 LOC_Os02g54190 LOC_Os01g34950 LOC_Os01g74640 LOC_Os04g16900 LOC_Os07g24880 LOC_Os08g03190
LOC_Os12g17580 LOC_Os10g38890 LOC_Os01g16220 LOC_Os09g37180 LOC_Os12g39420 LOC_Os07g39280 LOC_Os12g08810 LOC_Os02g40040 LOC_Os11g45950 LOC_Os07g43820 LOC_Os10g41760 LOC_Os03g39110 LOC_Os06g06050 LOC_Os09g16000 LOC_Os12g15660 LOC_Os08g33650 LOC_Os03g19260 LOC_Os03g18010 LOC_Os05g28480 LOC_Os04g31960 LOC_Os01g31010 LOC_Os01g10630 LOC_Os03g31180 LOC_Os10g33690 LOC_Os03g53090
LOC_Os06g48130 LOC_Os09g14100 LOC_Os07g46320 LOC_Os12g30200 LOC_Os01g14460 LOC_Os09g34300 LOC_Os04g06430 LOC_Os01g63720 LOC_Os04g34580 LOC_Os10g11680 LOC_Os01g39770 LOC_Os04g56670 LOC_Os03g56140 LOC_Os11g38200 LOC_Os09g25220 LOC_Os09g20300 LOC_Os03g27890 LOC_Os03g45070 LOC_Os07g32530 LOC_Os01g67300 LOC_Os07g03840 LOC_Os03g58180 LOC_Os05g08730 LOC_Os03g50020 LOC_Os03g57530
LOC_Os11g09750 LOC_Os06g47540 LOC_Os10g08420 LOC_Os04g06380 LOC_Os11g18910 LOC_Os07g16840 LOC_Os05g09550 LOC_Os08g19600 LOC_Os01g38720 LOC_Os03g11330 LOC_Os07g17560 LOC_Os05g48330 LOC_Os03g55940 LOC_Os02g26160 LOC_Os10g04010 LOC_Os02g11900 LOC_Os04g01874 LOC_Os04g18200 LOC_Os08g20260 LOC_Os05g05130 LOC_Os06g32240 LOC_Os02g15160 LOC_Os04g08250 LOC_Os09g06900 LOC_Os03g45770
LOC_Os04g52860 LOC_Os06g40040 LOC_Os05g38530 LOC_Os05g07400 LOC_Os12g06920 LOC_Os09g38450 LOC_Os12g35360 LOC_Os08g09530 LOC_Os01g40170 LOC_Os08g44070 LOC_Os10g21000 LOC_Os04g52950 LOC_Os01g24900 LOC_Os10g19902 LOC_Os02g39890 LOC_Os03g51380 LOC_Os12g43760 LOC_Os10g41224 LOC_Os12g11690 LOC_Os05g50600 LOC_Os11g04660 LOC_Os07g41960 LOC_Os07g36830 LOC_Os01g02200 LOC_Os07g06730
LOC_Os03g01020 LOC_Os11g29230 LOC_Os03g10050 LOC_Os02g07240 LOC_Os08g08120 LOC_Os04g52000 LOC_Os10g11590 LOC_Os09g37110 LOC_Os06g44060 LOC_Os01g56600 LOC_Os03g21914 LOC_Os06g20890 LOC_Os08g44680 LOC_Os06g11520 LOC_Os03g45810 LOC_Os01g51330 LOC_Os03g62710 LOC_Os05g05330 LOC_Os06g51524 LOC_Os12g41940 LOC_Os07g28250 LOC_Os05g43530 LOC_Os04g07810 LOC_Os09g33830 LOC_Os05g27580
LOC_Os06g50706 LOC_Os09g14160 LOC_Os08g01880 LOC_Os02g50820 LOC_Os08g22740 LOC_Os08g27840 LOC_Os10g14030 LOC_Os07g11350 LOC_Os08g02150 LOC_Os09g28670 LOC_Os09g11330 LOC_Os06g46240 LOC_Os06g24000 LOC_Os01g01530 LOC_Os10g30080 LOC_Os03g06674 LOC_Os01g32790 LOC_Os11g15280 LOC_Os04g31890 LOC_Os06g36460 LOC_Os06g08360 LOC_Os02g36285 LOC_Os03g31940 LOC_Os11g29900 LOC_Os03g21510
LOC_Os02g05930 LOC_Os01g39790 LOC_Os01g54730 LOC_Os02g10440 LOC_Os08g25780 LOC_Os11g25190 LOC_Os02g41900 LOC_Os04g05510 LOC_Os04g06429 LOC_Os08g19260 LOC_Os09g31506 LOC_Os04g01510 LOC_Os12g37640 LOC_Os04g36670 LOC_Os06g12190 LOC_Os10g38060 LOC_Os07g30550 LOC_Os07g43440 LOC_Os02g13310 LOC_Os03g41130 LOC_Os08g32790 LOC_Os04g51220 LOC_Os02g49240 LOC_Os06g04820 LOC_Os07g14500
LOC_Os04g11810 LOC_Os05g22868 LOC_Os06g05560 LOC_Os10g09750 LOC_Os03g24040 LOC_Os11g39140 LOC_Os03g15650 LOC_Os03g24300 LOC_Os08g32000 LOC_Os08g09650 LOC_Os06g21040 LOC_Os04g20430 LOC_Os12g41400 LOC_Os02g18640 LOC_Os01g24470 LOC_Os10g25710 LOC_Os07g41090 LOC_Os04g32380 LOC_Os07g32850 LOC_Os05g51740 LOC_Os06g40818 LOC_Os02g26450 LOC_Os03g56944 LOC_Os02g55440 LOC_Os06g17370
LOC_Os02g46380 LOC_Os04g07110 LOC_Os05g35210 LOC_Os01g13000 LOC_Os08g40880 LOC_Os02g46720 LOC_Os05g51390 LOC_Os12g06850 LOC_Os10g06480 LOC_Os11g37920 LOC_Os08g43020 LOC_Os11g39160 LOC_Os11g10460 LOC_Os01g22450 LOC_Os09g22280 LOC_Os01g71140 LOC_Os07g44910 LOC_Os01g27050 LOC_Os05g27304 LOC_Os01g18050 LOC_Os06g24320 LOC_Os12g39540 LOC_Os03g56770 LOC_Os02g02690 LOC_Os06g31450
LOC_Os12g17270 LOC_Os05g11250 LOC_Os10g20580 LOC_Os10g25940 LOC_Os07g47850 LOC_Os08g24530 LOC_Os07g35540 LOC_Os11g07230 LOC_Os10g35340 LOC_Os01g39399 LOC_Os10g20480 LOC_Os07g45910 LOC_Os04g46190 LOC_Os10g24600 LOC_Os11g32540 LOC_Os02g09100 LOC_Os06g34690 LOC_Os01g18460 LOC_Os03g46040 LOC_Os10g36020 LOC_Os07g46990 LOC_Os08g43180 LOC_Os01g56540 LOC_Os04g20040 LOC_Os04g45710
LOC_Os06g41550 LOC_Os03g04580 LOC_Os06g31930 LOC_Os02g03100 LOC_Os08g30590 LOC_Os01g71000 LOC_Os04g30130 LOC_Os06g08450 LOC_Os05g25890 LOC_Os03g60530 LOC_Os06g48940 LOC_Os03g47030 LOC_Os01g50980 LOC_Os06g48870 LOC_Os01g25370 LOC_Os01g63180 LOC_Os02g43230 LOC_Os01g12030 LOC_Os02g30290 LOC_Os10g40130 LOC_Os02g51430 LOC_Os07g10630 LOC_Os07g48800 LOC_Os02g03670 LOC_Os09g24965
LOC_Os05g03330 LOC_Os10g21660 LOC_Os07g08970 LOC_Os02g24710 LOC_Os08g12600 LOC_Os10g40559 LOC_Os06g45300 LOC_Os02g48600 LOC_Os05g13560 LOC_Os02g06170 LOC_Os07g24050 LOC_Os05g40170 LOC_Os02g54600 LOC_Os05g16290 LOC_Os08g34870 LOC_Os11g29400 LOC_Os03g12780 LOC_Os08g42410 LOC_Os05g12560 LOC_Os08g45050 LOC_Os07g24270 LOC_Os01g47400 LOC_Os05g48770 LOC_Os10g41800 LOC_Os11g07810
LOC_Os01g64890 LOC_Os11g19880 LOC_Os11g28065 LOC_Os12g11870 LOC_Os11g20330 LOC_Os01g29820 LOC_Os04g12830 LOC_Os01g42400 LOC_Os08g35220 LOC_Os01g62870 LOC_Os07g17640 LOC_Os04g51190 LOC_Os03g18000 LOC_Os02g49540 LOC_Os04g01520 LOC_Os06g07820 LOC_Os09g21689 LOC_Os02g51480 LOC_Os07g46970 LOC_Os11g03240 LOC_Os07g36780 LOC_Os09g36100 LOC_Os04g03620 LOC_Os10g26690 LOC_Os09g16540
LOC_Os11g45030 LOC_Os04g19070 LOC_Os01g71790 LOC_Os08g41240 LOC_Os06g40590 LOC_Os11g08930 LOC_Os01g08940 LOC_Os04g40050 LOC_Os08g23150 LOC_Os05g29920 LOC_Os01g16950 LOC_Os04g48094 LOC_Os11g03160 LOC_Os04g13220 LOC_Os07g45890 LOC_Os10g38150 LOC_Os06g40390 LOC_Os07g20850 LOC_Os10g35540 LOC_Os09g19840 LOC_Os08g32330 LOC_Os07g25060 LOC_Os06g19200 LOC_Os05g06930 LOC_Os08g33210
LOC_Os02g26970 LOC_Os01g02410 LOC_Os03g36960 LOC_Os09g13030 LOC_Os05g14170 LOC_Os07g10860 LOC_Os02g40340 LOC_Os07g31400 LOC_Os06g50742 LOC_Os12g34310 LOC_Os05g34720 LOC_Os02g50310 LOC_Os12g09880 LOC_Os07g35800 LOC_Os02g06980 ChrSy.fgenesh.gene.39 LOC_Os06g04150 LOC_Os06g32160 LOC_Os07g22720 LOC_Os12g41180 LOC_Os04g07790 ChrUn.fgenesh.gene.29 LOC_Os11g25570 LOC_Os07g13530 LOC_Os01g41250
LOC_Os01g22860 LOC_Os07g24940 LOC_Os04g28450 LOC_Os08g39130 LOC_Os10g37970 LOC_Os11g14510 LOC_Os02g14560 LOC_Os12g16120 LOC_Os11g10740 LOC_Os08g21450 LOC_Os08g39080 LOC_Os01g67920 LOC_Os06g23775 LOC_Os06g04790 LOC_Os04g52120 LOC_Os02g12350 LOC_Os11g35390 LOC_Os05g03640 LOC_Os07g02150 LOC_Os05g07720 LOC_Os12g32374 LOC_Os11g12000 LOC_Os07g37720 LOC_Os11g12520 LOC_Os05g02250
LOC_Os01g34740 LOC_Os01g40560 LOC_Os03g03460 LOC_Os09g06590 LOC_Os01g49600 LOC_Os03g17970 LOC_Os12g23140 LOC_Os12g29300 LOC_Os01g21710 LOC_Os11g16910 LOC_Os06g02640 LOC_Os11g44390 LOC_Os08g34420 LOC_Os11g20080 LOC_Os12g15990 LOC_Os01g62840 LOC_Os02g54960 LOC_Os12g12080 LOC_Os11g04040 LOC_Os01g12690 LOC_Os01g55860 LOC_Os12g34470 LOC_Os02g16440 LOC_Os01g03680 LOC_Os05g26310
LOC_Os08g36060 LOC_Os11g42040 LOC_Os09g26680 LOC_Os03g44660 LOC_Os04g04500 LOC_Os05g35430 LOC_Os11g16320 LOC_Os03g36730 LOC_Os10g35460 LOC_Os04g41510 LOC_Os09g36080 LOC_Os05g31970 LOC_Os12g29730 LOC_Os01g68620 LOC_Os01g05640 LOC_Os11g34120 LOC_Os01g65800 LOC_Os08g39600 LOC_Os05g05390 LOC_Os11g32690 LOC_Os05g02470 LOC_Os11g22220 LOC_Os11g42090 LOC_Os04g29050 LOC_Os01g44010
LOC_Os01g03220 LOC_Os02g54980 ChrSy.fgenesh.gene.25 LOC_Os02g57800 LOC_Os05g11200 LOC_Os10g34580 LOC_Os08g25490 LOC_Os02g48964 LOC_Os10g16900 LOC_Os04g38750 LOC_Os09g04660 LOC_Os05g04850 LOC_Os02g45320 LOC_Os09g25970 LOC_Os11g17080 LOC_Os02g03530 LOC_Os06g07660 LOC_Os05g43290 LOC_Os09g24080 LOC_Os04g58564 LOC_Os05g46620 LOC_Os06g25720 LOC_Os05g28860 LOC_Os12g25450 LOC_Os09g20200
LOC_Os03g12710 LOC_Os03g43480 LOC_Os10g28530 LOC_Os11g05110 LOC_Os06g39690 LOC_Os03g54050 LOC_Os06g50490 LOC_Os10g12500 LOC_Os05g10950 LOC_Os12g01850 LOC_Os08g01150 LOC_Os03g55890 LOC_Os07g14350 LOC_Os04g20774 LOC_Os09g25050 LOC_Os04g54070 NCL1 LOC_Os02g21710 LOC_Os10g06939 LOC_Os07g05670 LOC_Os04g24670 LOC_Os03g33100 LOC_Os09g28720 LOC_Os01g72990 LOC_Os12g04650
LOC_Os01g15280 LOC_Os03g51830 LOC_Os12g08970 LOC_Os07g08840 LOC_Os11g05400 LOC_Os11g17610 LOC_Os06g27810 LOC_Os08g28980 LOC_Os02g21340 LOC_Os01g70130 LOC_Os01g11280 LOC_Os07g14920 LOC_Os05g09090 LOC_Os11g40080 LOC_Os06g08400 LOC_Os11g09040 LOC_Os01g46080 LOC_Os08g27930 LOC_Os01g16450 LOC_Os04g37980 LOC_Os05g52019 LOC_Os04g51610 LOC_Os12g26870 LOC_Os01g61190 LOC_Os02g57440
LOC_Os06g29800 LOC_Os03g11420 LOC_Os06g45510 LOC_Os01g37990 LOC_Os03g49220 LOC_Os09g32940 GATA15 HIRL1 LOC_Os09g29050 LOC_Os11g07490 LOC_Os01g70870 LOC_Os05g20304 LOC_Os05g04490 LOC_Os05g27350 LOC_Os09g25490 LOC_Os10g25830 LOC_Os01g68870 LOC_Os08g23500 LOC_Os08g43540 LOC_Os07g34370 LOC_Os10g42340 LOC_Os03g11570 LOC_Os07g07250 LOC_Os03g13720 LOC_Os03g08540
LOC_Os05g01910 LOC_Os05g40220 LOC_Os09g38370 LOC_Os10g11980 LOC_Os05g43576 LOC_Os01g67670 LOC_Os03g42799 LOC_Os07g39190 LOC_Os02g22530 LOC_Os11g35720 LOC_Os06g08610 PHT4;1 LOC_Os01g34810 LOC_Os01g72960 LOC_Os01g07670 LOC_Os03g62410 LOC_Os03g44280 LOC_Os07g12800 LOC_Os11g24120 LOC_Os03g53480 LOC_Os01g23430 LOC_Os08g07240 LOC_Os02g34930 LOC_Os08g23880 LOC_Os03g32650
LOC_Os05g15720 LOC_Os11g16810 LOC_Os03g56850 LOC_Os09g28310 LOC_Os04g01130 LOC_Os05g43480 LOC_Os09g30494 LOC_Os06g21910 LOC_Os01g04550 LOC_Os05g08570 LOC_Os10g02480 LOC_Os09g39710 LOC_Os07g35690 LOC_Os01g32300 LOC_Os01g74500 LOC_Os07g46830 LOC_Os05g02880 LOC_Os12g19290 LOC_Os07g47410 LOC_Os03g38745 LOC_Os04g03610 LOC_Os06g03920 LOC_Os05g14970 LOC_Os07g45780 LOC_Os03g46340
LOC_Os08g14800 LOC_Os02g34300 LOC_Os03g43814 LOC_Os11g32210 LOC_Os03g17030 LOC_Os03g12920 LOC_Os11g16740 LOC_Os01g61250 LOC_Os10g13370 LOC_Os01g43370 LOC_Os11g27530 LOC_Os04g11060 LOC_Os06g29270 LOC_Os03g30160 LOC_Os02g11640 LOC_Os12g08920 LOC_Os05g08480 LOC_Os06g15140 LOC_Os07g27480 LOC_Os11g13570 LOC_Os05g43680 LOC_Os12g41830 LOC_Os12g32580 LOC_Os10g20510 LOC_Os07g17130
LOC_Os08g05560 LOC_Os04g10530 LOC_Os10g22484 LOC_Os06g43140 LOC_Os04g57910 LOC_Os04g06000 LOC_Os02g44300 LOC_Os05g23850 LOC_Os09g29540 LOC_Os04g03910 LOC_Os10g32500 LOC_Os08g33760 LOC_Os08g37070 LOC_Os02g43340 LOC_Os06g35980 LOC_Os02g53380 LOC_Os01g03190 LOC_Os08g30080 LOC_Os10g36300 LOC_Os05g03310 LOC_Os12g44230 LOC_Os04g38620 LOC_Os04g40210 LOC_Os01g68860 LOC_Os07g33150
LOC_Os01g36930 LOC_Os11g11570 LOC_Os08g44220 LOC_Os08g15149 LOC_Os11g30100 LOC_Os05g01690 LOC_Os08g34640 LOC_Os06g44640 LOC_Os10g01460 LOC_Os03g14310 LOC_Os02g40270 LOC_Os07g11440 LOC_Os12g39240 LOC_Os07g13230 LOC_Os06g30250 LOC_Os06g14930 LOC_Os06g42480 LOC_Os04g44530 LOC_Os02g57120 LOC_Os06g46400 LOC_Os09g08430 LOC_Os12g22800 LOC_Os12g34270 LOC_Os02g08370 LOC_Os11g01770
LOC_Os01g07110 LOC_Os07g28910 ChrSy.fgenesh.gene.55 LOC_Os05g06320 LOC_Os01g67850 LOC_Os09g04710 LOC_Os04g42480 LOC_Os09g24490 LOC_Os08g07930 LOC_Os11g45960 LOC_Os06g10109 LOC_Os08g29370 LOC_Os05g20100 LOC_Os06g21870 LOC_Os05g23194 LOC_Os06g51530 LOC_Os06g09120 ChrUn.fgenesh.gene.60 LOC_Os05g44830 LOC_Os10g01720 LOC_Os10g07150 LOC_Os06g07941 LOC_Os09g31514 LOC_Os08g29710 LOC_Os06g11790
LOC_Os04g49980 LOC_Os03g47490 LOC_Os06g17980 LOC_Os10g29430 LOC_Os03g50560 LOC_Os06g11350 LOC_Os02g46610 LOC_Os04g02650 LOC_Os03g01500 LOC_Os12g37840 LOC_Os07g48900 LOC_Os03g57040 LOC_Os04g47320 LOC_Os04g03840 LOC_Os03g55360 LOC_Os04g17930 LOC_Os09g14614 LOC_Os08g30010 LOC_Os07g47900 LOC_Os02g30250 LOC_Os06g24200 LOC_Os07g47610 LOC_Os05g10750 LOC_Os07g26890 LOC_Os08g22660
LOC_Os01g27480 LOC_Os11g34270 LOC_Os08g09730 LOC_Os02g30770 LOC_Os10g33720 LOC_Os11g24790 LOC_Os06g35780 LOC_Os06g40330 LOC_Os03g36540 LOC_Os07g38040 LOC_Os02g13170 LOC_Os06g40310 LOC_Os01g07000 LOC_Os08g08020 LOC_Os08g13905 LOC_Os09g07620 LOC_Os11g38620 LOC_Os07g28510 LOC_Os02g28630 LOC_Os08g09950 LOC_Os10g35440 LOC_Os10g40840 LOC_Os01g68589 LOC_Os05g12450 LOC_Os03g10710
LOC_Os03g53710 LOC_Os08g24840 LOC_Os01g15220 LOC_Os09g31019 LOC_Os10g01450 LOC_Os03g08040 LOC_Os03g31090 LOC_Os04g01990 LOC_Os05g40980 LOC_Os02g09710 LOC_Os05g39070 LOC_Os10g32400 LOC_Os05g33550 LOC_Os02g14700 LOC_Os01g71106 LOC_Os06g43810 LOC_Os04g42950 LOC_Os06g40700 LOC_Os02g52390 LOC_Os08g13060 LOC_Os03g51910 LOC_Os02g10300 LOC_Os08g25500 LOC_Os11g18100 LOC_Os03g05812
LOC_Os03g15910 LOC_Os02g54310 LOC_Os07g02624 LOC_Os07g28614 LOC_Os10g40660 LOC_Os08g04700 LOC_Os01g60630 LOC_Os10g23090 LOC_Os03g02530 LOC_Os06g49070 LOC_Os01g16540 LOC_Os03g38640 LOC_Os08g10350 LOC_Os06g21820 LOC_Os12g38420 LOC_Os08g03320 LOC_Os01g47070 LOC_Os11g05340 LOC_Os01g27720 LOC_Os11g41310 LOC_Os11g37950 LOC_Os06g31800 LOC_Os03g26080 LOC_Os05g31890 LOC_Os06g30150
LOC_Os06g15650 LOC_Os02g57760 LOC_Os10g36740 LOC_Os08g19990 LOC_Os04g38480 LOC_Os01g56090 LOC_Os02g52710 LOC_Os04g55920 LOC_Os07g27040 LOC_Os03g27560 LOC_Os04g35410 LOC_Os03g04450 LOC_Os01g72820 LOC_Os01g40470 LOC_Os11g18600 LOC_Os03g49530 LOC_Os10g32770 LOC_Os06g38970 LOC_Os02g01440 LOC_Os01g27170 LOC_Os08g44290 LOC_Os09g34180 LOC_Os01g45659 LOC_Os07g34340 LOC_Os01g52090
LOC_Os11g40110 LOC_Os06g08640 LOC_Os07g15010 LOC_Os07g27790 LOC_Os08g15710 LOC_Os01g41050 LOC_Os03g01200 LOC_Os01g55190 LOC_Os08g30930 LOC_Os08g42150 LOC_Os04g32120 LOC_Os02g10400 LOC_Os11g29470 LOC_Os03g53580 LOC_Os05g25220 LOC_Os07g02760 LOC_Os11g42240 LOC_Os03g62660 LOC_Os03g47970 LOC_Os09g14150 LOC_Os12g35680 LOC_Os06g38990 LOC_Os04g59430 LOC_Os09g03190 LOC_Os06g49870
LOC_Os03g46310 LOC_Os03g46674 LOC_Os01g48750 LOC_Os01g70010 LOC_Os02g18460 LOC_Os09g39240 LOC_Os12g32330 LOC_Os08g04320 LOC_Os01g46400 LOC_Os08g40900 LOC_Os02g12140 LOC_Os02g17980 LOC_Os08g05960 LOC_Os05g10680 LOC_Os06g17730 LOC_Os07g47300 LOC_Os06g01770 LOC_Os01g11650 LOC_Os04g47010 LOC_Os03g06654 LOC_Os11g09100 LOC_Os10g34670 LOC_Os02g54390 LOC_Os09g38980 LOC_Os03g24630
LOC_Os06g35360 LOC_Os09g09350 LOC_Os06g19650 LOC_Os06g05440 LOC_Os06g49080 LOC_Os02g01880 LOC_Os05g41830 LOC_Os01g20020 LOC_Os08g27890 LOC_Os06g42850 LOC_Os01g74110 LOC_Os03g37940 LOC_Os08g39920 LOC_Os06g07070 LOC_Os01g31360 LOC_Os05g48530 LOC_Os07g03849 LOC_Os10g19334 LOC_Os08g32980 LOC_Os12g28800 LOC_Os01g31910 LOC_Os03g10650 LOC_Os02g21890 LOC_Os12g12780 LOC_Os09g39420
LOC_Os07g46220 LOC_Os08g40110 LOC_Os05g25940 LOC_Os07g26480 LOC_Os05g40710 LOC_Os09g29060 LOC_Os06g11710 LOC_Os12g29630 LOC_Os03g39170 LOC_Os03g06720 LOC_Os11g27010 LOC_Os12g44240 LOC_Os02g12800 LOC_Os01g69130 LOC_Os09g26144 LOC_Os12g33180 LOC_Os01g27040 LOC_Os06g12530 LOC_Os02g44520 LOC_Os02g43314 LOC_Os07g41240 LOC_Os08g35880 LOC_Os01g66960 LOC_Os08g44990 LOC_Os12g40140
LOC_Os10g42040 LOC_Os08g30830 LOC_Os02g45110 LOC_Os05g19380 LOC_Os01g56580 LOC_Os12g16590 LOC_Os12g31420 LOC_Os09g34900 LOC_Os01g51050 LOC_Os04g30660 LOC_Os09g03300 LOC_Os10g27990 LOC_Os07g48720 LOC_Os01g29350 LOC_Os12g22340 LOC_Os08g04810 LOC_Os07g01940 LOC_Os08g15510 LOC_Os01g02760 LOC_Os10g26140 LOC_Os07g44050 LOC_Os11g43700 LOC_Os03g07200 LOC_Os05g46954 LOC_Os03g56790
LOC_Os06g39010 LOC_Os07g18110 LOC_Os08g41000 LOC_Os09g39980 LOC_Os10g34614 LOC_Os04g32060 LOC_Os08g30820 LOC_Os04g18170 LOC_Os09g26760 LOC_Os12g34930 LOC_Os09g12640 LOC_Os09g35000 LOC_Os05g04520 LOC_Os07g06175 LOC_Os04g41410 TOP6B LOC_Os11g41880 LOC_Os01g37837 LOC_Os03g55620 LOC_Os04g35610 LOC_Os03g32940 LOC_Os03g22890 LOC_Os06g23790 LOC_Os02g52130 LOC_Os09g15520
LOC_Os09g25810 LOC_Os12g10030 LOC_Os01g10100 LOC_Os04g55420 LOC_Os01g74480 LOC_Os10g25900 LOC_Os12g41920 LOC_Os08g03070 LOC_Os06g45810 LOC_Os08g35050 LOC_Os12g37250 LOC_Os07g13190 LOC_Os01g31900 LOC_Os03g43420 LOC_Os04g26850 LOC_Os02g17620 LOC_Os08g06630 LOC_Os05g02360 LOC_Os11g28990 LOC_Os07g42800 LOC_Os01g06150 LOC_Os03g12310 LOC_Os01g10400 LOC_Os07g10830 LOC_Os06g49310
LOC_Os06g32780 LOC_Os10g22430 LOC_Os09g20810 LOC_Os07g36800 LOC_Os03g42840 LOC_Os02g38960 LOC_Os04g19630 LOC_Os06g08590 LOC_Os05g19310 LOC_Os02g11070 LOC_Os03g43770 LOC_Os08g41510 LOC_Os12g01590 LOC_Os06g11240 LOC_Os09g01830 LOC_Os03g03640 LOC_Os11g48070 LOC_Os01g10960 LOC_Os05g15530 LOC_Os08g12550 LOC_Os07g30990 LOC_Os09g24880 LOC_Os09g21460 LOC_Os11g29800 LOC_Os02g17640
LOC_Os04g20164 LOC_Os03g53350 LOC_Os07g09980 LOC_Os03g30910 LOC_Os07g44470 LOC_Os07g31190 LOC_Os06g16690 LOC_Os07g44299 LOC_Os12g02620 LOC_Os02g40260 LOC_Os01g07750 LOC_Os08g02300 LOC_Os12g13824 LOC_Os01g39990 LOC_Os12g26590 LOC_Os08g12950 LOC_Os06g28950 LOC_Os08g27040 LOC_Os05g07680 LOC_Os04g39180 LOC_Os01g38590 LOC_Os02g35960 LOC_Os07g08820 LOC_Os05g34230 LOC_Os09g08110
LOC_Os07g04830 LOC_Os08g32430 LOC_Os08g38680 LOC_Os04g25680 wsl3 LOC_Os03g24600 LOC_Os03g05660 LOC_Os12g03060 LOC_Os06g01740 LOC_Os10g22950 LOC_Os08g17320 LOC_Os01g40970 LOC_Os04g25850 LOC_Os05g11290 LOC_Os04g17340 LOC_Os02g03480 LOC_Os01g70330 LOC_Os11g04150 LOC_Os10g28700 LOC_Os06g11360 LOC_Os01g24294 LOC_Os08g40390 LOC_Os02g55000 LOC_Os09g20040 LOC_Os10g20680
LOC_Os08g02880 LOC_Os04g50100 LOC_Os01g08200 LOC_Os08g23770 LOC_Os12g43100 LOC_Os10g22184 LOC_Os02g36760 LOC_Os03g31000 LOC_Os02g05510 LOC_Os06g02350 LOC_Os04g44130 LOC_Os01g09800 LOC_Os08g44350 LOC_Os12g37090 LOC_Os05g44070 LOC_Os04g46100 LOC_Os03g09250 LOC_Os02g39520 LOC_Os03g58980 LOC_Os03g01910 LOC_Os01g28474 LOC_Os07g30820 LOC_Os06g04510 LOC_Os12g43564 LOC_Os03g55034
LOC_Os01g53950 LOC_Os04g29100 LOC_Os07g33410 LOC_Os10g06810 LOC_Os06g11990 LOC_Os11g45864 LOC_Os03g41290 LOC_Os03g59650 LOC_Os09g13320 LOC_Os11g32930 LOC_Os06g31562 LOC_Os04g53420 LOC_Os01g28450 LOC_Os12g28820 LOC_Os10g26145 LOC_Os01g06120 LOC_Os07g15020 LOC_Os10g11810 LOC_Os09g21740 LOC_Os04g49380 LOC_Os08g28170 LOC_Os01g12170 LOC_Os06g01160 LOC_Os01g16940 LOC_Os02g13230
LOC_Os07g16960 LOC_Os08g39670 LOC_Os10g03490 LOC_Os07g11900 LOC_Os12g32992 LOC_Os03g30200 LOC_Os03g62080 LOC_Os08g44820 LOC_Os04g42670 LOC_Os08g43640 LOC_Os02g55310 LOC_Os01g36870 LOC_Os01g37960 LOC_Os04g22780 LOC_Os05g27120 LOC_Os02g33220 LOC_Os12g40000 LOC_Os10g38910 LOC_Os11g05180 LOC_Os09g33810 LOC_Os04g53210 LOC_Os02g16400 LOC_Os03g03400 LOC_Os01g63270 LOC_Os02g03400
LOC_Os03g58630 LOC_Os09g27860 LOC_Os09g07764 LOC_Os02g48360 LOC_Os04g11950 LOC_Os01g08630 LOC_Os05g39640 LOC_Os01g02050 LOC_Os02g21030 LOC_Os03g56830 LOC_Os10g04090 LOC_Os07g22220 LOC_Os08g39610 LOC_Os01g27060 LOC_Os10g35030 LOC_Os08g44830 LOC_Os11g45920 LOC_Os01g54180 LOC_Os11g41950 LOC_Os07g11920 LOC_Os01g73780 LOC_Os09g29670 LOC_Os01g43130 LOC_Os10g41430 LOC_Os01g67835
LOC_Os03g48190 LOC_Os02g43840 LOC_Os10g07576 LOC_Os12g32600 LOC_Os12g13720 LOC_Os03g59160 LOC_Os03g44980 LOC_Os01g21510 LOC_Os04g11820 ChrUn.fgenesh.gene.56 LOC_Os12g30960 LOC_Os04g29240 LOC_Os05g43920 LOC_Os10g05810 LOC_Os03g36419 LOC_Os10g30620 LOC_Os05g16640 LOC_Os05g31525 LOC_Os06g25010 LOC_Os08g25080 LOC_Os05g25350 LOC_Os05g01110 LOC_Os01g13430 LOC_Os05g18980 LOC_Os01g23500
LOC_Os10g07574 LOC_Os11g18382 LOC_Os01g39950 LOC_Os12g16690 LOC_Os09g36540 LOC_Os05g48130 LOC_Os05g18050 LOC_Os05g38070 LOC_Os08g38260 LOC_Os02g31200 LOC_Os11g24890 LOC_Os11g26594 LOC_Os01g05840 LOC_Os08g02290 LOC_Os01g14020 LOC_Os11g16560 LOC_Os05g23140 LOC_Os05g41000 LOC_Os01g66920 LOC_Os03g63290 LOC_Os06g11320 LOC_Os05g43560 LOC_Os01g56860 LOC_Os01g25470 LOC_Os11g13400
LOC_Os09g25530 LOC_Os02g19470 LOC_Os05g33960 LOC_Os05g46550 LOC_Os02g38190 LOC_Os05g27370 LOC_Os03g25990 LOC_Os03g20520 LOC_Os08g13795 LOC_Os06g49090 LOC_Os01g52594 LOC_Os01g45310 LOC_Os08g42259 LOC_Os12g26880 LOC_Os09g16020 LOC_Os03g62620 LOC_Os07g30940 LOC_Os10g30910 LOC_Os06g47860 LOC_Os01g62570 LOC_Os03g17370 LOC_Os04g24414 LOC_Os05g44910 LOC_Os07g08240 LOC_Os05g40580
